One subsystem of EMBL GEMs Actinopolyspora mortivallis DSM 44261 HS 1, a genome-scale metabolic model of Actinopolyspora mortivallis DSM 44261 HS 1: 19 reactions and 21 genes.
The model file names no subsystems; reactions are grouped by the subsystem or pathway that their identifiers have in BiGG, VMH, KEGG or MetaCyc, so a group may be only a fragment of its pathway.

reaction | equation | compartment | EC | gene rule | PMID
3-deoxy-D-arabino-heptulosonate 7-phosphate synthetase | D-Erythrose 4-phosphate + H2O + Phosphoenolpyruvate -> 2-Dehydro-3-deoxy-D-arabino-heptonate 7-phosphate + Phosphate | cytosol | 2.5.1.54 | WP_051099020.1 or WP_051099212.1 | -
3-dehydroquinate synthase | 2-Dehydro-3-deoxy-D-arabino-heptonate 7-phosphate -> 3-Dehydroquinate + Phosphate | cytosol | 4.2.3.4 | WP_019853669.1 | -
3-dehydroquinate dehydratase, irreversible | 3-Dehydroquinate -> 3-Dehydroshikimate + H2O | cytosol | 4.2.1.10 | WP_019853670.1 | -
Shikimate dehydrogenase | 3-Dehydroshikimate + H+ + NADPH <-> NADP+ + Shikimate | cytosol | 1.1.1.282 | WP_019853661.1 | -
Shikimate kinase | ATP + Shikimate -> ADP + H+ + Shikimate 5-phosphate | cytosol | 2.7.1.71 | WP_019853668.1 | -
3-phosphoshikimate 1-carboxyvinyltransferase | Phosphoenolpyruvate + Shikimate 5-phosphate <-> 5-O-(1-Carboxyvinyl)-3-phosphoshikimate + Phosphate | cytosol | 2.5.1.19 | WP_019855351.1 | -
Chorismate synthase | 5-O-(1-Carboxyvinyl)-3-phosphoshikimate -> Chorismate + Phosphate | cytosol | 4.2.3.5 | WP_019853667.1 | -
Anthranilate synthase | Chorismate + L-Glutamine -> Anthranilate + L-Glutamate + H+ + Pyruvate | cytosol | 4.1.3.27 | WP_019855908.1 or WP_084792345.1 | -
Anthranilate phosphoribosyltransferase | Anthranilate + 5-Phospho-alpha-D-ribose 1-diphosphate -> Diphosphate + N-(5-Phospho-D-ribosyl)anthranilate | cytosol | 2.4.2.18 | WP_019853464.1 or WP_019855908.1 | -
Phosphoribosylanthranilate isomerase (irreversible) | N-(5-Phospho-D-ribosyl)anthranilate -> 1-(2-Carboxyphenylamino)-1-deoxy-D-ribulose 5-phosphate | cytosol | 5.3.1.24 | WP_019854687.1 | -
Indole-3-glycerol-phosphate synthase | 1-(2-Carboxyphenylamino)-1-deoxy-D-ribulose 5-phosphate + H+ -> C'-(3-Indolyl)-glycerol 3-phosphate + CO2 + H2O | cytosol | 4.1.1.48 | WP_019854681.1 | -
Tryptophan synthase (indoleglycerol phosphate) | C'-(3-Indolyl)-glycerol 3-phosphate + L-Serine -> Glyceraldehyde 3-phosphate + H2O + L-Tryptophan | cytosol | 4.2.1.20 | WP_019854679.1 and WP_019854680.1 | -
Tryptophan synthase (indoleglycerol phosphate) | C'-(3-Indolyl)-glycerol 3-phosphate -> Glyceraldehyde 3-phosphate + Indole | cytosol | 4.2.1.20 | WP_019854679.1 and WP_019854680.1 | -
Tryptophan synthase (indole) | Indole + L-Serine -> H2O + L-Tryptophan | cytosol | 4.2.1.20 | WP_019854679.1 and WP_019854680.1 | -
Phenylalanine transaminase | 2-Oxoglutarate + L-Phenylalanine <-> L-Glutamate + Phenylpyruvate | cytosol | 2.6.1.9 | WP_019852769.1 or WP_019852948.1 or WP_019856142.1 | -
Tyrosine transaminase | 2-Oxoglutarate + L-Tyrosine <-> 3-(4-Hydroxyphenyl)pyruvate + L-Glutamate | cytosol | 2.6.1.1, 2.6.1.5, 2.6.1.57 | WP_019852769.1 or WP_019852948.1 | -
Chorismate mutase | Chorismate -> Prephenate | cytosol | 5.4.99.5 | WP_019852927.1 | -
Prephenate dehydrogenase | NAD+ + Prephenate -> 3-(4-Hydroxyphenyl)pyruvate + CO2 + NADH | cytosol | 1.3.1.12 | WP_019855952.1 | -
Prephenate dehydratase | H+ + Prephenate -> CO2 + H2O + Phenylpyruvate | cytosol | 4.2.1.91 | WP_019852927.1 or WP_019856010.1 | -

Genes: WP_019853464.1, WP_019855908.1, WP_084792345.1, WP_019852927.1, WP_019853667.1, WP_051099020.1, WP_051099212.1, WP_019853669.1, WP_019853670.1, WP_019854681.1, WP_019852769.1, WP_019852948.1, WP_019856142.1, WP_019855952.1, WP_019856010.1, WP_019854687.1, WP_019855351.1, WP_019853661.1, WP_019853668.1, WP_019854679.1, WP_019854680.1

Subsystem: Tyrosine, Tryptophan, and Phenylalanine Metabolism